Target: Tmed2
Organism: Rattus norvegicus (translated from human by orthology)
Evidence: text mining, prediction, high-throughput screens or automatic expansion of pathway diagrams; not curated as such by hand
Identifier: A0A8I5Y5Z9

Text-mined or predicted regulation:
- Transcription factors without a cited paper, each regulates transcription of Tmed2: A0A8I5ZMQ8, E2f4, Esr1, Ets1, Fos, Foxa1, Foxp1, Hnf4a [PAZAR, DoRothEA confidence D]; Tp53 [ARACNe-GTEx, PAZAR, DoRothEA confidence D]